A KEGG organism pathway
Organism: Bombiscardovia apis (Prokaryotes > Bacteria > Actinomycetota > Bombiscardovia)
Projected from a reference pathway through KEGG orthologs, so not all of it need apply to this organism.
Only part of this genome's gene assignments is listed here.

Genes:
- rfe (KIMH_11150): undecaprenyl-phosphate alpha-N-acetylglucosaminyl 1-phosphate transferase [K02851; EC 2.7.8.33, 2.7.8.35]

The pathway described above: O-Antigen repeat unit biosynthesis - Bombiscardovia apis
KEGG pathway bapk00542
Class: Metabolism > Glycan biosynthesis and metabolism

O-antigen is a repetitive glycan polymer synthesized as the most variable part in the lipopolysaccharide (LPS) biosynthesis (map00541). Structural diversity of O-antigen repeat units results from genetic diversity as summarized here for completely sequenced Escherichia coli genomes, many of which are for pathogenic strains.
